MapMan bin: Solute transport > channels > mechanosensitive cation channel (MCA)
Species: Triticum aestivum
Database: MapMan bin assignment (PLAZA 5.0)
Identifier: 24.3.6
Parent bin: Solute transport > channels

Genes assigned to this bin (2):
- LOC123093199 (cell number regulator 13)
- LOC123098462 (cell number regulator 13)
